Pag.B09G001217.1.v3.1
Organism: Populus alba x Populus glandulosa

Ligands in cell-cell communication lists:
Pag.A01G004503.1.v3.1: listed by PlantPhoneDB; from orthologs
Pag.A01G004503.3.v3.1: listed by PlantPhoneDB; from orthologs
Pag.A02G001065.1.v3.1: listed by PlantPhoneDB; from orthologs
Pag.A02G002468.2.v3.1: listed by PlantPhoneDB; from orthologs
Pag.A02G002468.3.v3.1: listed by PlantPhoneDB; from orthologs
Pag.A04G000474.1.v3.1: listed by PlantPhoneDB; from orthologs
Pag.A04G000475.1.v3.1: listed by PlantPhoneDB; from orthologs
Pag.A05G000037.1.v3.1: listed by PlantPhoneDB; from orthologs
Pag.A05G000556.1.v3.1: listed by PlantPhoneDB; from orthologs
Pag.A05G001231.1.v3.1: listed by PlantPhoneDB; from orthologs
Pag.A05G001411.1.v3.1: listed by PlantPhoneDB; from orthologs
Pag.A05G001411.2.v3.1: listed by PlantPhoneDB; from orthologs
Pag.A05G001411.3.v3.1: listed by PlantPhoneDB; from orthologs
Pag.A05G001455.1.v3.1: listed by PlantPhoneDB; from orthologs
Pag.A09G000645.1.v3.1: listed by PlantPhoneDB; from orthologs
Pag.A09G000645.2.v3.1: listed by PlantPhoneDB; from orthologs
Pag.A13G000071.1.v3.1: listed by PlantPhoneDB; from orthologs
Pag.A15G001394.1.v3.1: listed by PlantPhoneDB; from orthologs
Pag.A16G000711.1.v3.1: listed by PlantPhoneDB; from orthologs
Pag.A17G000030.1.v3.1: listed by PlantPhoneDB; from orthologs
Pag.B01G002485.4.v3.1: listed by PlantPhoneDB; from orthologs
Pag.B01G002485.5.v3.1: listed by PlantPhoneDB; from orthologs
Pag.B01G004278.1.v3.1: listed by PlantPhoneDB; from orthologs
Pag.B01G004717.3.v3.1: listed by PlantPhoneDB; from orthologs
Pag.B01G004717.4.v3.1: listed by PlantPhoneDB; from orthologs
Pag.B04G000437.1.v3.1: listed by PlantPhoneDB; from orthologs
Pag.B04G000438.1.v3.1: listed by PlantPhoneDB; from orthologs
Pag.B04G000805.1.v3.1: listed by PlantPhoneDB; from orthologs
Pag.B05G000556.1.v3.1: listed by PlantPhoneDB; from orthologs
Pag.B05G001253.1.v3.1: listed by PlantPhoneDB; from orthologs
Pag.B05G001461.1.v3.1: listed by PlantPhoneDB; from orthologs
Pag.B07G000096.1.v3.1: listed by PlantPhoneDB; from orthologs
Pag.B09G000636.1.v3.1: listed by PlantPhoneDB; from orthologs
Pag.B09G000636.2.v3.1: listed by PlantPhoneDB; from orthologs
Pag.B12G001249.1.v3.1: listed by PlantPhoneDB; from orthologs
Pag.B13G000457.1.v3.1: listed by PlantPhoneDB; from orthologs
Pag.B16G000061.1.v3.1: listed by PlantPhoneDB; from orthologs
Pag.B16G000735.1.v3.1: listed by PlantPhoneDB; from orthologs